MapMan bin: Protein homeostasis > ubiquitin-proteasome system > ubiquitin-fold protein conjugation > Cullin-based ubiquitylation complexes > CUL3-BTB E3 ubiquitin ligase complexes
Species: Saccharum spontaneum
Database: MapMan bin assignment (PLAZA 5.0)
Identifier: 19.2.2.8.2
Parent bin: Protein homeostasis > ubiquitin-proteasome system > ubiquitin-fold protein conjugation > Cullin-based ubiquitylation complexes
Child terms with annotated genes: Protein homeostasis > ubiquitin-proteasome system > ubiquitin-fold protein conjugation > Cullin-based ubiquitylation complexes > CUL3-BTB E3 ubiquitin ligase complexes > scaffold component CUL3 (7); Protein homeostasis > ubiquitin-proteasome system > ubiquitin-fold protein conjugation > Cullin-based ubiquitylation complexes > CUL3-BTB E3 ubiquitin ligase complexes > BTB/POZ substrate adaptor activities (69)

Protein homeostasis > ubiquitin-proteasome system > ubiquitin-fold protein conjugation > Cullin-based ubiquitylation complexes > CUL3-BTB E3 ubiquitin ligase complexes > scaffold component CUL3 (7):
Sspon.06G0010440-1A, Sspon.06G0010440-2B, Sspon.04G0022510-1B, Sspon.04G0031340-1C, Sspon.04G0031340-2D, Sspon.04G0022510-2D, Sspon.04G0031340-1P

Protein homeostasis > ubiquitin-proteasome system > ubiquitin-fold protein conjugation > Cullin-based ubiquitylation complexes > CUL3-BTB E3 ubiquitin ligase complexes > BTB/POZ substrate adaptor activities (69):
Sspon.01G0005820-1A Sspon.01G0005820-1P Sspon.01G0005820-2B Sspon.01G0005880-1A Sspon.01G0005880-2B Sspon.01G0007320-1P Sspon.01G0007320-2B Sspon.01G0037450-1B Sspon.01G0045280-1B Sspon.01G0045280-1T Sspon.01G0045280-2D Sspon.02G0004320-1A Sspon.02G0004320-2B Sspon.02G0021250-2C Sspon.02G0026270-1A Sspon.02G0026270-1P Sspon.02G0029920-1A Sspon.02G0029920-2B Sspon.02G0029920-3C Sspon.02G0029920-4D Sspon.02G0033290-1B Sspon.02G0042090-2C Sspon.03G0000730-1A Sspon.03G0000730-2C Sspon.03G0000730-3D
Sspon.03G0001430-1A Sspon.03G0028890-1B Sspon.03G0028890-1P Sspon.03G0028890-2C Sspon.03G0028900-1B Sspon.03G0038300-1C Sspon.03G0038300-1P Sspon.03G0038510-1P Sspon.04G0009020-1A Sspon.04G0009020-2C Sspon.04G0009020-3D Sspon.04G0010030-2B Sspon.04G0010030-3C Sspon.04G0010030-4D Sspon.04G0013850-1A Sspon.04G0013850-2B Sspon.04G0013850-3C Sspon.04G0013850-4D Sspon.05G0001050-1A Sspon.05G0001050-1P Sspon.05G0001050-1T Sspon.05G0001050-2C Sspon.05G0001050-3D Sspon.05G0008540-1A Sspon.05G0008540-2C
Sspon.05G0008540-3D Sspon.05G0021330-1A Sspon.05G0021330-2B Sspon.05G0021330-3C Sspon.06G0013490-1A Sspon.06G0013490-2B Sspon.06G0013490-3D Sspon.06G0013500-3C Sspon.06G0019350-1B Sspon.06G0019350-2C Sspon.06G0019350-3D Sspon.08G0008240-1A Sspon.08G0008240-3C Sspon.08G0008240-4D Sspon.08G0008260-1A Sspon.08G0008260-2B Sspon.08G0012780-2B Sspon.08G0012780-3C Sspon.08G0028490-1D
